Organism: Glycine max
Source: MapMan bin assignment (MapMan store resource 533)

Genes assigned to this bin (2):
- LOC100818497 (ribosome biogenesis protein BOP1 homolog)
- LOC100803648 (ribosome biogenesis protein BOP1 homolog)

MapMan bin: Protein biosynthesis > ribosome biogenesis > large ribosomal subunit (LSU) > LSU processome > pre-60S ribosomal subunit nuclear assembly > PES-BOP1-WDR12 (PeBoW) complex > component BOP1
Identifier: 17.1.2.2.1.10.2
Parent bin: Protein biosynthesis > ribosome biogenesis > large ribosomal subunit (LSU) > LSU processome > pre-60S ribosomal subunit nuclear assembly > PES-BOP1-WDR12 (PeBoW) complex
